L-leucine biosynthesis in Sinomonas atrocyanea

Class: Amino-acid biosynthesis. Proteins placed by automatic annotation (unreviewed entries).

Sub-pathway: L-leucine from 3-methyl-2-oxobutanoate
Step 1 of 4: 2-isopropylmalate synthase (EC 2.3.3.13). Genes: leuA (SA2016_2090, A0A126ZZZ2)
  3-methyl-2-oxobutanoate + acetyl-CoA + H2O = (2S)-2-isopropylmalate + CoA + H(+) [RHEA:21524]
Step 2 of 4: 3-isopropylmalate dehydratase (EC 4.2.1.33). Genes: leuC (SA2016_2424, A0A127A1A8), leuD (SA2016_2423, A0A127A625)
  (2R,3S)-3-isopropylmalate = (2S)-2-isopropylmalate [RHEA:32287]
Step 3 of 4: 3-isopropylmalate dehydrogenase (EC 1.1.1.85). Genes: leuB (SA2016_2432, A0A127A2I7)
  (2R,3S)-3-isopropylmalate + NAD(+) = 4-methyl-2-oxopentanoate + CO2 + NADH [RHEA:32271]
Step 4 of 4: branched-chain-amino-acid transaminase (EC 2.6.1.42). Genes: SA2016_2431 (A0A127A0Y5)
  L-isoleucine + 2-oxoglutarate = (S)-3-methyl-2-oxopentanoate + L-glutamate [RHEA:24801]
  L-leucine + 2-oxoglutarate = 4-methyl-2-oxopentanoate + L-glutamate [RHEA:18321]
  L-valine + 2-oxoglutarate = 3-methyl-2-oxobutanoate + L-glutamate [RHEA:24813]
Step 4 of 4: branched-chain-amino-acid transaminase (EC 2.6.1.42). Genes: ilvE (SA2016_3821, A0A127A4R2)
  L-valine + 2-oxoglutarate = 3-methyl-2-oxobutanoate + L-glutamate [RHEA:24813]
  L-leucine + 2-oxoglutarate = 4-methyl-2-oxopentanoate + L-glutamate [RHEA:18321]
  L-isoleucine + 2-oxoglutarate = (S)-3-methyl-2-oxopentanoate + L-glutamate [RHEA:24801]
